Thyroid hormone biosynthesis in Loxia curvirostra

Class: Hormone biosynthesis. Proteins placed by automatic annotation (unreviewed entries).

Member: NAD(P)H oxidase (H2O2-forming) (EC 1.6.3.1). Genes: Duox2 (LOXCUR_R09381, A0A7K7J8T3)
  NADPH + O2 + H(+) = H2O2 + NADP(+) [RHEA:11260]
  NADH + O2 + H(+) = H2O2 + NAD(+) [RHEA:11264]
Member: iodide peroxidase (EC 1.11.1.8). Genes: Tpo (LOXCUR_R03232, A0A7K7IJD5)
  2 iodide + H2O2 + 2 H(+) = diiodine + 2 H2O [RHEA:23336]
  [thyroglobulin]-3-iodo-L-tyrosine + [thyroglobulin]-3,5-diiodo-L-tyrosine + H2O2 = [thyroglobulin]-3,3',5-triiodo-L-thyronine + [thyroglobulin]-dehydroalanine + 2 H2O [RHEA:48968]
  [thyroglobulin]-L-tyrosine + iodide + H2O2 + H(+) = [thyroglobulin]-3-iodo-L-tyrosine + 2 H2O [RHEA:48956]
  2 [thyroglobulin]-3,5-diiodo-L-tyrosine + H2O2 = [thyroglobulin]-L-thyroxine + [thyroglobulin]-dehydroalanine + 2 H2O [RHEA:48964]
  [thyroglobulin]-3-iodo-L-tyrosine + iodide + H2O2 + H(+) = [thyroglobulin]-3,5-diiodo-L-tyrosine + 2 H2O [RHEA:48960]
